One subsystem of AGORA2 Sphingomonas paucimobilis HER1398, a genome-scale metabolic model of Sphingomonas paucimobilis HER1398, version 2.01: 4 reactions and 2 genes.

reaction | equation | compartment | EC | gene rule | PMID
Galactokinase | ATP + D-Galactose → ADP + D-galactopyranose 1-phosphate + H+ | cytosol | 2.7.1.6 | - | -
UDPglucose-Hexose-1-Phosphate Uridylyltransferase | D-galactopyranose 1-phosphate + UDPglucose ⇌ D-Glucose 1-phosphate + UDP-D-galactose(2-) | cytosol | 2.7.7.12 | - | -
UTP-Glucose-1-Phosphate Uridylyltransferase | D-Glucose 1-phosphate + H+ + UTP ⇌ Diphosphate + UDPglucose | cytosol | 2.7.7.9 | - | -
UDPglucose 4-Epimerase | UDPglucose ⇌ UDP-D-galactose(2-) | cytosol | 5.1.3.2 | g.210585.CDS.3295 or g.210585.CDS.3112 | -

Subsystem: Galactose metabolism